# Benzoate degradation - Petrotoga mobilis
KEGG pathway pmo00362
Organism: Petrotoga mobilis (Prokaryotes > Bacteria > Thermotogota > Petrotoga)
The steps and any description are KEGG's general ones. This genome's genes are matched to them by orthology.
Class: Metabolism > Xenobiotics biodegradation and metabolism

[Reactions]
- Acetoacetyl-CoA => Acetyl-CoA. 2 Acetyl-CoA <=> CoA + Acetoacetyl-CoA (R00238, EC 2.3.1.9). Catalysed by acetyl-CoA C-acetyltransferase: Pmob_0515.
- Glutaconyl-1-CoA => Crotonoyl-CoA. Glutaconyl-1-CoA <=> Crotonoyl-CoA + CO2 (R03028, EC 1.3.8.6, 7.2.4.5). Catalysed by carboxybiotin decarboxylase: Pmob_1666; glutaconyl-CoA/methylmalonyl-CoA decarboxylase subunit gamma: Pmob_0555; glutaconyl-CoA/methylmalonyl-CoA decarboxylase subunit delta: Pmob_0554.
